Organism: Marchantia polymorpha
Source: MapMan bin assignment (PLAZA 5.0)

Genes assigned to this bin (4):
Mapoly0047s0075, Mapoly0053s0099, Mapoly0060s0111, Mapoly0135s0003

MapMan bin: Protein homeostasis > proteolysis > serine-type peptidase activities > S8-class protease (subtilisin) families > protease (SBT2)
Identifier: 19.4.2.1.2
Parent bin: Protein homeostasis > proteolysis > serine-type peptidase activities > S8-class protease (subtilisin) families
